Organism: Streptomyces spectabilis. Proteins placed by automatic annotation (unreviewed entries).

Sub-pathway: D-ribose 5-phosphate from beta-D-ribopyranose
Step 1 of 2: D-ribose pyranase (EC 5.4.99.62). Genes: rbsD (FHS40_005316, A0A5P2X517)
  beta-D-ribopyranose = beta-D-ribofuranose [RHEA:25432]
Step 2 of 2: ribokinase (EC 2.7.1.15). Genes: rbsK (FHS40_001802, A0A5P2X7U5), rbsK (FHS40_005315, A0A5P2XCB3)
  D-ribose + ATP = D-ribose 5-phosphate + ADP + H(+) [RHEA:13697]

Pathway: D-ribose degradation (carbohydrate metabolism) in Streptomyces spectabilis.
